Pathway: Tryptophan metabolism - Colius striatus (speckled mousebird)
KEGG pathway csti00380
Organism: Colius striatus (speckled mousebird) (Eukaryotes > Animals > Birds > other Telluraves)
The steps and any description are KEGG's general ones. This genome's genes are matched to them by orthology.
Class: Metabolism > Amino acid metabolism

Tryptophan metabolism, tryptophan => kynurenine => 2-aminomuconate (module M00038, complete in this genome)
Step 1: L-Tryptophan => L-Formylkynurenine. L-Tryptophan + Oxygen <=> L-Formylkynurenine (R00678, EC 1.13.11.11, 1.13.11.52). Catalysed by tryptophan 2,3-dioxygenase: TDO2 (104561583); indoleamine 2,3-dioxygenase: 104561280.
Step 2: L-Formylkynurenine => L-Kynurenine. L-Formylkynurenine + H2O <=> Formate + L-Kynurenine (R01959, EC 3.5.1.9). Catalysed by arylformamidase: AFMID (104557226).
Step 3: L-Kynurenine => 3-Hydroxy-L-kynurenine. L-Kynurenine + Oxygen + NADPH + H+ <=> 3-Hydroxy-L-kynurenine + NADP+ + H2O (R01960, EC 1.14.13.9). Catalysed by kynurenine 3-monooxygenase: KMO (104555395).
Step 4: 3-Hydroxy-L-kynurenine => 3-Hydroxyanthranilate. 3-Hydroxy-L-kynurenine + H2O <=> 3-Hydroxyanthranilate + L-Alanine (R02668, EC 3.7.1.3). Catalysed by kynureninase: KYNU (104554856).
Step 5: 3-Hydroxyanthranilate => 2-Amino-3-carboxymuconate semialdehyde. 3-Hydroxyanthranilate + Oxygen <=> 2-Amino-3-carboxymuconate semialdehyde (R02665, EC 1.13.11.6). Catalysed by 3-hydroxyanthranilate 3,4-dioxygenase: HAAO (104559432).
Step 6: 2-Amino-3-carboxymuconate semialdehyde => 2-Aminomuconate semialdehyde. 2-Amino-3-carboxymuconate semialdehyde <=> 2-Aminomuconate semialdehyde + CO2 (R04323, EC 4.1.1.45). Catalysed by aminocarboxymuconate-semialdehyde decarboxylase: ACMSD (104557188).
Step 7: 2-Aminomuconate semialdehyde => 2-Aminomuconate. 2-Aminomuconate semialdehyde + NAD+ + H2O <=> 2-Aminomuconate + H+ + NADH (R03889, EC 1.2.1.32). Catalysed by aminomuconate-semialdehyde dehydrogenase: ALDH8A1 (104563420).

Further reactions
- L-Tryptophan => 5-Hydroxy-L-tryptophan. Tetrahydrobiopterin + L-Tryptophan + Oxygen <=> 5-Hydroxy-L-tryptophan + Dihydrobiopterin + H2O (R01814, EC 1.14.16.4). Catalysed by tryptophan 5-monooxygenase: TPH1 (104557256), TPH2 (104560164).
- 3-Hydroxyanthranilate => Cinnavalininate. 2 3-Hydroxyanthranilate + 4 Oxygen <=> Cinnavalininate + 2 Superoxide + 2 Hydrogen peroxide + 2 H+ (R02670, EC 1.11.1.6). Catalysed by catalase: CAT (104562343).
- Indole-3-acetaldehyde => Indole-3-acetate. Indole-3-acetaldehyde + NAD+ + H2O <=> Indole-3-acetate + NADH + H+ (R02678, EC 1.2.1.3). Catalysed by aldehyde dehydrogenase (NAD+): ALDH2 (104558972), ALDH3A2 (104561355); aldehyde dehydrogenase family 9 member A1: ALDH9A1 (104560212); aldehyde dehydrogenase family 7 member A1: ALDH7A1 (104562101).
- L-Tryptophan => Indolepyruvate. L-Tryptophan + H2O + Oxygen <=> Indolepyruvate + Ammonia + Hydrogen peroxide (R00677, EC 1.4.3.2). Catalysed by L-amino-acid oxidase: IL4I1 (104564115).
- L-Formylkynurenine => Formylanthranilate. L-Formylkynurenine + H2O <=> Formylanthranilate + L-Alanine (R03936, EC 3.7.1.3). Catalysed by kynureninase: KYNU.
- Formylanthranilate => Anthranilate. Formylanthranilate + H2O <=> Formate + Anthranilate (R00988, EC 3.5.1.9). Catalysed by arylformamidase: AFMID.
- L-Kynurenine => Anthranilate. L-Kynurenine + H2O <=> Anthranilate + L-Alanine (R00987, EC 3.7.1.3). Catalysed by kynureninase: KYNU.
- L-Kynurenine => 4-(2-Aminophenyl)-2,4-dioxobutanoate. L-Kynurenine + 2-Oxoglutarate <=> 4-(2-Aminophenyl)-2,4-dioxobutanoate + L-Glutamate (R01956, EC 2.6.1.7). Catalysed by kynurenine---oxoglutarate transaminase / cysteine-S-conjugate beta-lyase / glutamine---phenylpyruvate transaminase: KYAT1 (104550363), KYAT3 (104551111); kynurenine/2-aminoadipate aminotransferase: AADAT (104555407).
- 3-Hydroxy-L-kynurenine => 4-(2-Amino-3-hydroxyphenyl)-2,4-dioxobutanoate. 3-Hydroxy-L-kynurenine + 2-Oxoglutarate <=> 4-(2-Amino-3-hydroxyphenyl)-2,4-dioxobutanoate + L-Glutamate (R04171, EC 2.6.1.7). Catalysed by kynurenine---oxoglutarate transaminase / cysteine-S-conjugate beta-lyase / glutamine---phenylpyruvate transaminase: KYAT1, KYAT3; kynurenine/2-aminoadipate aminotransferase: AADAT.
- 3-Hydroxykynurenamine => 4,8-Dihydroxyquinoline. 3-Hydroxykynurenamine + Oxygen <=> 4,8-Dihydroxyquinoline + Ammonia + Hydrogen peroxide (R04907, EC 1.4.3.4). Catalysed by monoamine oxidase: 104558680, 104560697.
- 2-Oxoadipate => Glutaryl-CoA. 2-Oxoadipate + CoA + NAD+ <=> Glutaryl-CoA + CO2 + NADH + H+ (R01933, EC 1.2.1.-). Catalysed by dihydrolipoyl dehydrogenase: DLD (104558886); 2-oxoglutarate dehydrogenase E2 component (dihydrolipoamide succinyltransferase): DLST (104549655); 2-oxoadipate dehydrogenase E1 component: DHTKD1 (104549268).
- Crotonoyl-CoA => (S)-3-Hydroxybutanoyl-CoA. (S)-3-Hydroxybutanoyl-CoA <=> Crotonoyl-CoA + H2O (R03026, EC 4.2.1.17). Catalysed by enoyl-CoA hydratase: ECHS1 (104553786); enoyl-CoA hydratase / 3-hydroxyacyl-CoA dehydrogenase / 3,2-trans-enoyl-CoA isomerase: EHHADH (104558711); enoyl-CoA hydratase / long-chain 3-hydroxyacyl-CoA dehydrogenase: HADHA (104557761).
- (S)-3-Hydroxybutanoyl-CoA => Acetoacetyl-CoA. (S)-3-Hydroxybutanoyl-CoA + NAD+ <=> Acetoacetyl-CoA + NADH + H+ (R01975, EC 1.1.1.35). Catalysed by 3-hydroxyacyl-CoA dehydrogenase: HADH (104558671); enoyl-CoA hydratase / 3-hydroxyacyl-CoA dehydrogenase / 3,2-trans-enoyl-CoA isomerase: EHHADH.
- Acetoacetyl-CoA => Acetyl-CoA. 2 Acetyl-CoA <=> CoA + Acetoacetyl-CoA (R00238, EC 2.3.1.9). Catalysed by acetyl-CoA C-acetyltransferase: ACAT2 (104550224), ACAT1 (104559716).
- 5-Hydroxy-L-tryptophan => 5-Hydroxy-N-formylkynurenine. 5-Hydroxy-L-tryptophan + Oxygen <=> 5-Hydroxy-N-formylkynurenine (R02702, EC 1.13.11.52). Catalysed by indoleamine 2,3-dioxygenase: 104561280.
- 5-Hydroxy-N-formylkynurenine => 5-Hydroxykynurenine. 5-Hydroxy-N-formylkynurenine + H2O <=> 5-Hydroxykynurenine + Formate (R04911, EC 3.5.1.9). Catalysed by arylformamidase: AFMID.
- 5-Hydroxykynurenamine => 4,6-Dihydroxyquinoline. 5-Hydroxykynurenamine + H2O + Oxygen <=> 4,6-Dihydroxyquinoline + Ammonia + Hydrogen peroxide + H2O (R04908, EC 1.4.3.4). Catalysed by monoamine oxidase: 104558680, 104560697.
- Serotonin => 5-Hydroxyindoleacetaldehyde. Serotonin + H2O + Oxygen <=> 5-Hydroxyindoleacetaldehyde + Ammonia + Hydrogen peroxide (R02908, EC 1.4.3.4). Catalysed by monoamine oxidase: 104558680, 104560697.
- 5-Hydroxyindoleacetaldehyde => 5-Hydroxyindoleacetate. 5-Hydroxyindoleacetaldehyde + NAD+ + H2O <=> 5-Hydroxyindoleacetate + H+ + NADH (R04903, EC 1.2.1.3). Catalysed by aldehyde dehydrogenase (NAD+): ALDH2, ALDH3A2; aldehyde dehydrogenase family 9 member A1: ALDH9A1; aldehyde dehydrogenase family 7 member A1: ALDH7A1.
- 5-Hydroxyindoleacetaldehyde => 5-Hydroxyindoleacetate. 5-Hydroxyindoleacetaldehyde + Oxygen + H2O <=> 5-Hydroxyindoleacetate + Hydrogen peroxide (R04904, EC 1.2.3.1). Catalysed by aldehyde oxidase: AOX1 (104551760).
- Serotonin => Formyl-5-hydroxykynurenamine. Serotonin + Oxygen <=> Formyl-5-hydroxykynurenamine (R02909, EC 1.13.11.52). Catalysed by indoleamine 2,3-dioxygenase: 104561280.
- Melatonin => Formyl-N-acetyl-5-methoxykynurenamine. Melatonin + Oxygen <=> Formyl-N-acetyl-5-methoxykynurenamine (R03628, EC 1.13.11.52). Catalysed by indoleamine 2,3-dioxygenase: 104561280.
- Tryptamine => Indole-3-acetaldehyde. Tryptamine + H2O + Oxygen <=> Indole-3-acetaldehyde + Ammonia + Hydrogen peroxide (R02173, EC 1.4.3.4). Catalysed by monoamine oxidase: 104558680, 104560697.

Modules complete in this genome
- Tryptophan metabolism, tryptophan => kynurenine => 2-aminomuconate (M00038)
